Betaine biosynthesis via choline pathway in Primorskyibacter sedentarius

Class: Amine and polyamine biosynthesis. Proteins placed by automatic annotation (unreviewed entries).

Sub-pathway: betaine aldehyde from choline (cytochrome c reductase route)
Step 1 of 1: choline dehydrogenase (EC 1.1.99.1). Genes: EDD52_101552 (A0A4R3JME1)
  choline + A = betaine aldehyde + AH2 [RHEA:17433]

Not placed at a step:
Other members. Genes: betI (EDD52_101549, A0A4R3JM42)
